Vitamins and Cofactor Biosynthesis in Nakamurella multipartita DSM 44233
Subsystem of EMBL GEMs Nakamurella multipartita DSM 44233, a genome-scale metabolic model of Nakamurella multipartita DSM 44233. It holds 3 reactions and 3 genes.
The model file names no subsystems; reactions are grouped by the subsystem or pathway that their identifiers have in BiGG, VMH, KEGG or MetaCyc, so a group may be only a fragment of its pathway.

1. Acyl Carrier Protein Synthase (ACPS), EC 3.6.1.-
   CoA + H2O → 2 H+ + Pantetheine 4'-phosphate + Adenosine 3',5'-bisphosphate  (cytosol)
   Genes: WP_052308123.1

2. 2C-methyl-D-erythritol 2,4 cyclodiphosphate dehydratase (MECDPDH4)
   2-C-methyl-D-erythritol 2,4-cyclodiphosphate + H+ + Ferredoxin (reduced form 4:2) → 1-hydroxy-2-methyl-2-(E)-butenyl 4-diphosphate + H2O + Ferredoxin (oxidized form 4:2)  (cytosol)
   Genes: WP_041370344.1

3. Phosphopantothenate-cysteine ligase (PPNCL), EC 6.3.2.5
   D-4'-Phosphopantothenate + CTP + L-Cysteine → N-((R)-4-Phosphopantothenoyl)-L-cysteine + CDP + H+ + Phosphate  (cytosol)
   Genes: WP_015749274.1

Genes: WP_052308123.1, WP_041370344.1, WP_015749274.1